Inorganic Ion Transport and Metabolism in Tepidiphilus margaritifer DSM 15129
Subsystem of EMBL GEMs Tepidiphilus margaritifer DSM 15129, a genome-scale metabolic model of Tepidiphilus margaritifer DSM 15129. It holds 37 reactions and 26 genes.
The model file names no subsystems; reactions are grouped by the subsystem or pathway that their identifiers have in BiGG, VMH, KEGG or MetaCyc, so a group may be only a fragment of its pathway.

1. Aerobactin reductase (ARBTNR3)
   2 Aerobactin + Reduced riboflavin => 2 Aerobactin minus Fe3 + 2 Fe2+ + 2 H+ + Riboflavin  (cytosol)

2. Aerobactin secretion (to periplasm) (ARBTNtpp)
   Aerobactin minus Fe3 [cytosol] + H+ [periplasm] => H+ [cytosol] + Aerobactin minus Fe3 [periplasm]

3. Chloride transport out via proton antiport (2:1) (periplasm) (CLt3_2pp)
   H+ [cytosol] + 2 Chloride [periplasm] => 2 Chloride [cytosol] + H+ [periplasm]

4. Cuprous Oxidase (Cu+1) (CU1Opp), EC 1.16.3
   4 Cu+ + 4 H+ + O2 => 4 Cu2+ + 2 H2O  (periplasm)
   Genes: WP_028874274.1

5. Copper transport in via permease (no H+) (CU2tpp)
   Cu2+ [periplasm] => Cu2+ [cytosol]

6. FMNH2-dependent monooxygenase (FDMO), EC 1.14.14.5
   Reduced FMN + Isethionic acid + O2 => FMN + Glycolaldehyde + H+ + H2O + Sulfite  (cytosol)

7. FMNH2-dependent monooxygenase (methanesulfonate) (FDMO2), EC 1.14.14.5
   Reduced FMN + Methanesulfonate + O2 => Formaldehyde + FMN + H+ + H2O + Sulfite  (cytosol)

8. FMNH2-dependent monooxygenase (ethanesulfonate) (FDMO3)
   Ethanesulfonate + Reduced FMN + O2 => Acetaldehyde + FMN + H+ + H2O + Sulfite  (cytosol)

9. Iron (II) transport via ABC system (periplasm) (FE2abcpp)
   ATP [cytosol] + H2O [cytosol] + Fe2+ [periplasm] => ADP [cytosol] + Fe2+ [cytosol] + H+ [cytosol] + Phosphate [cytosol]
   Genes: WP_028874551.1

10. Fe-enterobactin transport via ABC system (periplasm) (FEENTERabcpp), EC 3.6.3.34
   ATP [cytosol] + H2O [cytosol] + Fe-enterobactin [periplasm] => ADP [cytosol] + Fe-enterobactin [cytosol] + H+ [cytosol] + Phosphate [cytosol]

11. Fe-enterobactin reduction (Fe(III)-unloading) (FEENTERR3)
   2 Fe-enterobactin + Reduced riboflavin => 2 Enterochelin + 2 Fe2+ + 2 H+ + Riboflavin  (cytosol)

12. Enterochelin transport (secretion periplasm) (FEENTERtex)
   Enterochelin [periplasm] + H+ [periplasm] => H+ [cytosol] + Enterochelin [extracellular space]
   Genes: WP_037989893.1 or WP_083962028.1

13. Ferroxidase (FEROpp), EC 1.16.3.1
   4 Fe2+ + 4 H+ + O2 => 4 Fe3+ + 2 H2O  (periplasm)
   Genes: WP_028874274.1

14. Ferrioxamine Fe III reduction and offloading (FEROXEFER3)
   Reduced riboflavin + 2 Ferrioxamine-E-fe => 2 Fe2+ + 2 H+ + Riboflavin + 2 Ferrioxamine-E  (cytosol)

15. Magnesium (+2) transport in via diffusion (MG2tpp)
   Magnesium [periplasm] => Magnesium [cytosol]
   Genes: WP_028874701.1

16. Magnesium (Mg+2) ABC transporter (ubtake, periplasm) (MG2uabcpp), EC 3.6.3.2
   ATP [cytosol] + H2O [cytosol] + Magnesium [periplasm] => ADP [cytosol] + H+ [cytosol] + Magnesium [cytosol] + Phosphate [cytosol]
   Genes: WP_028874178.1 or WP_028875318.1

17. Manganese (Mn+2) transport out via proton antiport (periplasm) (MN2t3pp)
   Mn2+ [cytosol] + H+ [periplasm] => H+ [cytosol] + Mn2+ [periplasm]
   Genes: WP_028873864.1 or WP_088178691.1

18. Molybdate transport via ABC system (periplasm) (MOBDabcpp), EC 3.6.3.29
   ATP [cytosol] + H2O [cytosol] + Molybdate [periplasm] => ADP [cytosol] + H+ [cytosol] + Molybdate [cytosol] + Phosphate [cytosol]
   Genes: (WP_028874680.1 and WP_037989799.1 and WP_083961962.1) or (WP_028873851.1 and WP_028873860.1 and WP_028873861.1 and WP_037989186.1)

19. Sodium transport out via proton antiport (cytoplasm to periplasm) (NAt3pp)
   Sodium [cytosol] + H+ [periplasm] => H+ [cytosol] + Sodium [periplasm]
   Genes: WP_028875043.1 or WP_051240677.1

20. Ammonia reversible transport (periplasm) (NH4tpp)
   Ammonium [periplasm] <=> Ammonium [cytosol]
   Genes: WP_028875423.1 (can also be spontaneous)

21. O2 transport via diffusion (periplasm) (O2tpp)
   O2 [periplasm] <=> O2 [cytosol]
   Genes: none (spontaneous)

22. Phosphate transport via ABC system (uptake, periplasm) (PIuabcpp), EC 3.6.3.27
   ATP [cytosol] + H2O [cytosol] + Phosphate [periplasm] => ADP [cytosol] + H+ [cytosol] + 2 Phosphate [cytosol]
   Genes: WP_028875406.1 and WP_083962027.1 and WP_083962028.1 and WP_088178713.1

23. Sulfate transport in via proton symport (periplasm to cytoplasm) (SO4t2pp)
   H+ [periplasm] + Sulfate [periplasm] => H+ [cytosol] + Sulfate [cytosol]
   Genes: WP_028874139.1

24. Sulfate transport via ABC system (periplasm) (SULabcpp), EC 3.6.3.25
   ATP [cytosol] + H2O [cytosol] + Sulfate [periplasm] => ADP [cytosol] + H+ [cytosol] + Phosphate [cytosol] + Sulfate [cytosol]
   Genes: (WP_028874680.1 and WP_037989799.1 and WP_083961962.1) or (WP_028873851.1 and WP_028873860.1 and WP_028873861.1 and WP_037989186.1)

25. Thiosulfate transport via ABC system (periplasm) (TSULabcpp), EC 3.6.3.25
   ATP [cytosol] + H2O [cytosol] + Thiosulfate [periplasm] => ADP [cytosol] + H+ [cytosol] + Phosphate [cytosol] + Thiosulfate [cytosol]
   Genes: WP_028873851.1 and WP_028873860.1 and WP_028873861.1 and WP_037989186.1

26. Zinc (Zn+2) transport out via proton antiport (periplasm) (ZN2t3pp)
   Zinc [cytosol] + H+ [periplasm] => H+ [cytosol] + Zinc [periplasm]
   Genes: WP_028873864.1 or WP_088178691.1

27. Cadmium (Cd+2) transport out via proton antiport (periplasm) (CD2t3pp)
   Cadmium [cytosol] + H+ [periplasm] => H+ [cytosol] + Cadmium [periplasm]
   Genes: WP_028873864.1 or WP_088178691.1

28. Cadmium (+2) transport in via permease (no H+) (CD2tpp)
   Cadmium [periplasm] => Cadmium [cytosol]

29. Cobalt (Co+2) transport out via proton antiport (periplasm) (COBALT2t3pp)
   Co2+ [cytosol] + H+ [periplasm] => H+ [cytosol] + Co2+ [periplasm]
   Genes: WP_028873864.1 or WP_088178691.1

30. Cobalt transport in via permease (no H+) (COBALT2tpp)
   Co2+ [periplasm] => Co2+ [cytosol]
   Genes: WP_028874701.1

31. Potassium transport in via proton symport (periplasm) (Kt2pp)
   H+ [periplasm] + Potassium [periplasm] => H+ [cytosol] + Potassium [cytosol]
   Genes: WP_028874021.1

32. Potassium transport out via proton antiport (periplasm) (Kt3pp)
   Potassium [cytosol] + H+ [periplasm] => H+ [cytosol] + Potassium [periplasm]
   Genes: WP_028874094.1 or WP_051240677.1

33. Nickle (Ni+2) transport out via proton antiport (periplasm) (NI2t3pp)
   Nickel [cytosol] + H+ [periplasm] => H+ [cytosol] + Nickel [periplasm]
   Genes: WP_028873864.1 or WP_088178691.1

34. Nickel (+2) transport in via permease (no H+) (NI2tpp)
   Nickel [periplasm] => Nickel [cytosol]
   Genes: WP_028874701.1

35. Nickel transport via ABC system (uptake, periplasm) (NI2uabcpp), EC 3.6.3.24
   ATP [cytosol] + H2O [cytosol] + Nickel [periplasm] => ADP [cytosol] + H+ [cytosol] + Nickel [cytosol] + Phosphate [cytosol]
   Genes: WP_028874178.1

36. Nitrite transport in via proton symport, reversible (periplasm) (NO2t2rpp)
   H+ [periplasm] + Nitrite [periplasm] <=> H+ [cytosol] + Nitrite [cytosol]

37. Nitrate transport in via nitrite antiport (periplasm) (NO3t7pp)
   Nitrite [cytosol] + Nitrate [periplasm] => Nitrate [cytosol] + Nitrite [periplasm]
   Genes: WP_028875243.1

Genes: WP_028873864.1, WP_088178691.1, WP_028874701.1, WP_028874274.1, WP_028874551.1, WP_037989893.1, WP_083962028.1, WP_028874021.1, WP_028874094.1, WP_051240677.1, WP_028874178.1, WP_028875318.1, WP_028874680.1, WP_037989799.1, WP_083961962.1, WP_028873851.1, WP_028873860.1, WP_028873861.1, WP_037989186.1, WP_028875043.1, WP_028875423.1, WP_028875243.1, WP_028875406.1, WP_083962027.1, WP_088178713.1, WP_028874139.1